Organism: Trinickia fusca. Proteins placed by automatic annotation (unreviewed entries).

Sub-pathway: CMP-3-deoxy-D-manno-octulosonate from 3-deoxy-D-manno-octulosonate and CTP
Step 1 of 1: 3-deoxy-manno-octulosonate cytidylyltransferase (EC 2.7.7.38). Genes: kdsB (D7S89_09310, A0A494XER4)
  3-deoxy-alpha-D-manno-oct-2-ulosonate + CTP = CMP-3-deoxy-beta-D-manno-octulosonate + diphosphate [RHEA:23448]

Pathway: CMP-3-deoxy-D-manno-octulosonate biosynthesis (nucleotide-sugar biosynthesis) in Trinickia fusca.
